# Protein homeostasis > ubiquitin-proteasome system > N-degron pathways > Ac/N-degron pathway > Doa10 E3 ubiquitin ligase complex

Organism: Solanum lycopersicum
Source: MapMan bin assignment (MapMan store resource 539)

Protein homeostasis > ubiquitin-proteasome system > N-degron pathways > Ac/N-degron pathway > Doa10 E3 ubiquitin ligase complex > E3 ubiquitin ligase component Doa10 (1):
LOC101257809

Protein homeostasis > ubiquitin-proteasome system > N-degron pathways > Ac/N-degron pathway > Doa10 E3 ubiquitin ligase complex > E2 ubiquitin-conjugating component Ubc32 (1):
LOC101266615

Protein homeostasis > ubiquitin-proteasome system > N-degron pathways > Ac/N-degron pathway > Doa10 E3 ubiquitin ligase complex > E2 ubiquitin-conjugating component Ubc33/34 (2):
- LOC101248401 (ubiquitin-conjugating enzyme E2 34)
- LOC543683 (ubiquitin conjugating enzyme 2)

Identifier: 19.2.1.1.1
Parent bin: Protein homeostasis > ubiquitin-proteasome system > N-degron pathways > Ac/N-degron pathway
Child terms with annotated genes: Protein homeostasis > ubiquitin-proteasome system > N-degron pathways > Ac/N-degron pathway > Doa10 E3 ubiquitin ligase complex > E3 ubiquitin ligase component Doa10 (1); Protein homeostasis > ubiquitin-proteasome system > N-degron pathways > Ac/N-degron pathway > Doa10 E3 ubiquitin ligase complex > E2 ubiquitin-conjugating component Ubc32 (1); Protein homeostasis > ubiquitin-proteasome system > N-degron pathways > Ac/N-degron pathway > Doa10 E3 ubiquitin ligase complex > E2 ubiquitin-conjugating component Ubc33/34 (2)
